Protein homeostasis > ubiquitin-proteasome system > membrane-associated protein degradation > ER-associated protein degradation (ERAD) > delivery to proteasome > ubiquitin-proteasome shuttle factor (DDI1)
Beta vulgaris subsp. vulgaris, MapMan bin assignment (MapMan store resource 534)

Identifier: 19.2.4.2.4.2
Parent bin: Protein homeostasis > ubiquitin-proteasome system > membrane-associated protein degradation > ER-associated protein degradation (ERAD) > delivery to proteasome

Genes assigned to this bin (2):
- bv4_091100_qosi
- bv8_201790_exjr
